Polyunsaturated fatty acid biosynthesis in Herpetotheres cachinnans

Class: Lipid metabolism. Proteins placed by automatic annotation (unreviewed entries).

Other members. Genes: Fads2 (HERCAC_R11798, A0A7L0G8V8), Fads1_1 (HERCAC_R13380, A0A7L0G9V9)
